Aromatic Acid Breakdown in Rhizobium arenae MIM27
Subsystem of EMBL GEMs Rhizobium arenae MIM27, a genome-scale metabolic model of Rhizobium arenae MIM27. It holds 3 reactions and 5 genes.
The model file names no subsystems; reactions are grouped by the subsystem or pathway that their identifiers have in BiGG, VMH, KEGG or MetaCyc, so a group may be only a fragment of its pathway.

- H+ [periplasm] + 3 Hydroxyphenylacetic acid [periplasm] -> H+ [cytosol] + 3 Hydroxyphenylacetic acid [cytosol]. HPA permease, encoded by WP_075289329.1.
- H+ + NADH + O2 + 3 Hydroxyphenylacetic acid -> H2O + NAD+ + 3-4-Dihydroxyphenylacetate in the cytosol. HPA monooxygenase (EC 1.14.14.9), encoded by WP_075290909.1 and WP_075290911.1.
- Phenylacetic acid [extracellular space] <-> Phenylacetic acid [periplasm]. Phenylacetic acid transport via outer membrane porin, encoded by WP_075291569.1 or WP_075292676.1.